CTP biosynthesis via de novo pathway in Pseudoteredinibacter isoporae

Class: Pyrimidine metabolism. Proteins placed by automatic annotation (unreviewed entries).

Sub-pathway: UDP from UMP (UMPK route)
Step 1 of 1: UMP kinase (EC 2.7.4.22). Genes: pyrH (HNR48_002612, A0A7X0JU57)
  UMP + ATP = UDP + ADP [RHEA:24400]

Sub-pathway: CTP from UDP
Step 2 of 2: CTP synthase (glutamine hydrolyzing) (EC 6.3.4.2). Genes: pyrG (HNR48_001720, A0A7X0JSF0)
  UTP + L-glutamine + ATP + H2O = CTP + L-glutamate + ADP + phosphate + 2 H(+) [RHEA:26426]
  L-glutamine + H2O = L-glutamate + NH4(+) [RHEA:15889]
  UTP + NH4(+) + ATP = CTP + ADP + phosphate + 2 H(+) [RHEA:16597]
